Vitamin B6 metabolism in Mycobacterium pseudokansasii
Subsystem of 2341080.3 (emmamglass/ProbioticsAndWomensHealth), a genome-scale metabolic model of Mycobacterium pseudokansasii. It holds 13 reactions and 9 genes.
The model file names no subsystems; reactions are grouped by the subsystem or pathway that their identifiers have in BiGG, VMH, KEGG or MetaCyc, so a group may be only a fragment of its pathway.
Gene identifiers with a prefix, such as mkn:MKAN_25000, appear to be sequence matches in KEGG and can belong to other species.

- Pyridoxol + O2 => Pyridoxal + H2O2 in the cytosol. Pyridoxine:oxygen oxidoreductase (deaminating) (EC 1.1.3.12, 1.4.3.5), encoded by mkn:MKAN_25000 or mkn:MKAN_09400.
- NADP + Pyridoxol <=> NADPH + H+ + Pyridoxal in the cytosol. PYRIDOXINE-4-DEHYDROGENASE-RXN (EC 1.1.1.65), encoded by rru:Rru_A1059 or mkn:MKAN_26020.
- ATP + Pyridoxal <=> ADP + Pyridoxal phosphate + H+ in the cytosol. Rxnbwi-11.D (EC 2.7.1.35), encoded by rsk:RSKD131_0231.
- PM + H2O + O2 => NH3 + H2O2 + Pyridoxal in the cytosol. Pyridoxamine:oxygen oxidoreductase (deaminating) (EC 1.4.3.5), encoded by mkn:MKAN_25000 or mkn:MKAN_09400.
- 2-(Acetamidomethylene)succinate + 2 H2O + H+ => CO2 + NH3 + Acetate + 4-Oxobutanoate in the cytosol. 2-(Acetamidomethylene)Succinate Amidohydrolase (Deaminating, Decarboxylating) (EC 3.5.1.29), encoded by mesp:C1M53_04630.
- 4-(Phosphonooxy)-threonine + 2-Oxoglutarate <=> 2-Oxo-3-hydroxy-4-phosphobutanoate + L-Glutamate in the cytosol. O-Phospho-4-hydroxy-L-threonine:2-oxoglutarate aminotransferase (EC 2.6.1.52), encoded by mkn:MKAN_09440.
- NAD + 4-(Phosphonooxy)-threonine <=> 2-Amino-3-oxo-4-phosphonooxybutyrate + NADH + H+ in the cytosol. NAD-dependent threonine 4-phosphate dehydrogenase (EC 1.1.1.262), encoded by rhj:HZY79_12550.
- H+ + 2-Amino-3-oxo-4-phosphonooxybutyrate => 3-Amino-2-oxopropyl phosphate + CO2 in the cytosol. rxn05116, encoded by rhj:HZY79_12550.
- H2O + 4-(Phosphonooxy)-threonine => 4-Hydroxy-L-threonine + Phosphate in the cytosol. O-Phospho-4-hydroxy-L-threonine phospho-lyase (adding water) (EC 4.2.3.1), encoded by mkn:MKAN_06410.
- ATP + Pyridoxol <=> ADP + H+ + Pyridoxine phosphate in the cytosol. 2.7.1.35 (Plastidal) (EC 2.7.1.-), encoded by rsk:RSKD131_0231.
- Pyridoxine phosphate + O2 => Pyridoxal phosphate + H2O2 in the cytosol. 1.4.3.5 (Plastidal), encoded by mkn:MKAN_25000 or mkn:MKAN_09400.
- ATP + PM <=> ADP + H+ + Pyridoxamine phosphate in the cytosol. 2.7.1.35 (Plastidal), encoded by rsk:RSKD131_0231.
- Pyridoxamine phosphate + H2O + O2 => NH3 + Pyridoxal phosphate + H2O2 in the cytosol. 1.4.3.5 (Plastidal), encoded by mkn:MKAN_25000 or mkn:MKAN_09400.